Siroheme biosynthesis in Dickeya fangzhongdai

Class: Porphyrin-containing compound metabolism. Proteins placed by automatic annotation (unreviewed entries).

Sub-pathway: precorrin-2 from uroporphyrinogen III
Step 1 of 1: uroporphyrinogen-III C-methyltransferase (EC 2.1.1.107); sirohydrochlorin ferrochelatase (EC 4.99.1.4); precorrin-2 dehydrogenase (EC 1.3.1.76). Genes: cobA (CVE23_17680, A0A2K8QQ51)
  uroporphyrinogen III + 2 S-adenosyl-L-methionine = precorrin-2 + 2 S-adenosyl-L-homocysteine + H(+) [RHEA:32459]
  siroheme + 2 H(+) = sirohydrochlorin + Fe(2+) [RHEA:24360]
  precorrin-2 + NAD(+) = sirohydrochlorin + NADH + 2 H(+) [RHEA:15613]

Not placed at a step:
Other members. Genes: cobA (CVE23_14505, A0A2K8QNW2)
